Dimethylallyl diphosphate biosynthesis in Salinicola socius

Class: Isoprenoid biosynthesis. Proteins placed by automatic annotation (unreviewed entries).

Sub-pathway: dimethylallyl diphosphate from (2E)-4-hydroxy-3-methylbutenyl diphosphate
Step 1 of 1: 4-hydroxy-3-methylbut-2-enyl diphosphate reductase (EC 1.17.7.4). Genes: ispH (BTW07_10860, A0A1Q8SRS4)
  dimethylallyl diphosphate + 2 oxidized [2Fe-2S]-[ferredoxin] + H2O = (2E)-4-hydroxy-3-methylbut-2-enyl diphosphate + 2 reduced [2Fe-2S]-[ferredoxin] + 2 H(+) [RHEA:24825]
  isopentenyl diphosphate + 2 oxidized [2Fe-2S]-[ferredoxin] + H2O = (2E)-4-hydroxy-3-methylbut-2-enyl diphosphate + 2 reduced [2Fe-2S]-[ferredoxin] + 2 H(+) [RHEA:24488]
